Organism: Saccharomonospora cyanea NA-134. Proteins placed by automatic annotation (unreviewed entries).

Sub-pathway: (R)-pantoate from 3-methyl-2-oxobutanoate
Step 1 of 2: 3-methyl-2-oxobutanoate hydroxymethyltransferase (EC 2.1.2.11). Genes: panB (SaccyDRAFT_0850, H5XKD9)
  (6R)-5,10-methylene-5,6,7,8-tetrahydrofolate + 3-methyl-2-oxobutanoate + H2O = 2-dehydropantoate + (6S)-5,6,7,8-tetrahydrofolate [RHEA:11824]

Sub-pathway: beta-alanine from L-aspartate
Step 1 of 1: aspartate 1-decarboxylase (EC 4.1.1.11). Genes: panD (SaccyDRAFT_4686, H5XK58)
  L-aspartate + H(+) = beta-alanine + CO2 [RHEA:19497]

Sub-pathway: (R)-pantothenate from (R)-pantoate and beta-alanine
Step 1 of 1: pantoate--beta-alanine ligase (AMP-forming) (EC 6.3.2.1). Genes: panC (SaccyDRAFT_4687, H5XK59)
  (R)-pantoate + beta-alanine + ATP = (R)-pantothenate + AMP + diphosphate + H(+) [RHEA:10912]

Pathway: (R)-pantothenate biosynthesis (cofactor biosynthesis) in Saccharomonospora cyanea NA-134.
